Organism: Planococcus massiliensis. Proteins placed by automatic annotation (unreviewed entries).

Sub-pathway: chorismate from D-erythrose 4-phosphate and phosphoenolpyruvate
Step 2 of 7: 3-dehydroquinate synthase (EC 4.2.3.4). Genes: aroB (BN1080_01533, A0A098ELB6)
  7-phospho-2-dehydro-3-deoxy-D-arabino-heptonate = 3-dehydroquinate + phosphate [RHEA:21968]
Step 3 of 7: 3-dehydroquinate dehydratase (EC 4.2.1.10). Genes: yqhS (BN1080_01879, A0A098EMA9)
  3-dehydroquinate = 3-dehydroshikimate + H2O [RHEA:21096]
Step 4 of 7: shikimate dehydrogenase (NADP(+)) (EC 1.1.1.25). Genes: aroE (BN1080_01964, A0A098EMI9)
  shikimate + NADP(+) = 3-dehydroshikimate + NADPH + H(+) [RHEA:17737]
Step 5 of 7: shikimate kinase (EC 2.7.1.71). Genes: aroK_1 (BN1080_01888, A0A098EMD1), aroK_2 (BN1080_03222, A0A098EQX6)
  shikimate + ATP = 3-phosphoshikimate + ADP + H(+) [RHEA:13121]
Step 6 of 7: 3-phosphoshikimate 1-carboxyvinyltransferase (EC 2.5.1.19). Genes: aroA1 (BN1080_01536, A0A098ELD6)
  3-phosphoshikimate + phosphoenolpyruvate = 5-O-(1-carboxyvinyl)-3-phosphoshikimate + phosphate [RHEA:21256]
Step 7 of 7: chorismate synthase (EC 4.2.3.5). Genes: aroF_1 (BN1080_01532, A0A098EMS3)
  5-O-(1-carboxyvinyl)-3-phosphoshikimate = chorismate + phosphate [RHEA:21020]

Pathway: chorismate biosynthesis (metabolic intermediate biosynthesis) in Planococcus massiliensis.
